Pathway: Valine, leucine and isoleucine biosynthesis - Tenericutes bacterium MZ-XQ
KEGG pathway tbz00290
Organism: Tenericutes bacterium MZ-XQ (Prokaryotes > Bacteria > Mycoplasmatota > unclassified Tenericutes)
Projected from a reference pathway through KEGG orthologs, so not all of it need apply to this organism.
Class: Metabolism > Amino acid metabolism

Reactions:
* 3-Methyl-2-oxobutanoic acid => L-Valine. L-Valine + 2-Oxoglutarate <=> 3-Methyl-2-oxobutanoic acid + L-Glutamate (R01214, EC 2.6.1.42). Catalysed by branched-chain amino acid aminotransferase: BK011_02020.
* (S)-3-Methyl-2-oxopentanoic acid => L-Isoleucine. L-Isoleucine + 2-Oxoglutarate <=> (S)-3-Methyl-2-oxopentanoic acid + L-Glutamate (R02199, EC 2.6.1.42). Catalysed by branched-chain amino acid aminotransferase: BK011_02020.
* 3-Methyl-2-oxobutanoic acid => L-Valine. L-Valine + H2O + NAD+ <=> 3-Methyl-2-oxobutanoic acid + Ammonia + NADH + H+ (R01434, EC 1.4.1.9). Catalysed by leucine dehydrogenase: BK011_07580.
* (S)-3-Methyl-2-oxopentanoic acid => L-Isoleucine. L-Isoleucine + NAD+ + H2O <=> (S)-3-Methyl-2-oxopentanoic acid + Ammonia + NADH + H+ (R02196, EC 1.4.1.9). Catalysed by leucine dehydrogenase: BK011_07580.
* L-Leucine <=> 4-Methyl-2-oxopentanoate. L-Leucine + H2O + NAD+ <=> 4-Methyl-2-oxopentanoate + Ammonia + NADH + H+ (R01088, EC 1.4.1.9). Catalysed by leucine dehydrogenase: BK011_07580.
* L-Leucine <=> 4-Methyl-2-oxopentanoate. L-Leucine + 2-Oxoglutarate <=> 4-Methyl-2-oxopentanoate + L-Glutamate (R01090, EC 2.6.1.42). Catalysed by branched-chain amino acid aminotransferase: BK011_02020.
